2-deoxy-D-ribose 1-phosphate degradation in Corynebacterium pyruviciproducens ATCC BAA-1742

Class: Carbohydrate degradation. Proteins placed by automatic annotation (unreviewed entries).

Sub-pathway: D-glyceraldehyde 3-phosphate and acetaldehyde from 2-deoxy-alpha-D-ribose 1-phosphate
Step 2 of 2: deoxyribose-phosphate aldolase (EC 4.1.2.4). Genes: deoC (HMPREF1219_01861, S2Z3A2), deoC (HMPREF1219_01943, S2ZE85)
  2-deoxy-D-ribose 5-phosphate = D-glyceraldehyde 3-phosphate + acetaldehyde [RHEA:12821]
